Organism: Selaginella moellendorffii
Source: MapMan bin assignment (PLAZA 5.0)

Protein complex (8):
SMO358G0107, SMO196G0052, SMO358G0416, SMO244G0080, SMO358G0686, SMO367G0709, SMO116G0269, SMO367G0097

Protein (1):
SMO275G0017

Factor (2):
SMO241G0032, SMO293G0022

MapMan bin: Multi-process regulation > SnRK1-kinase regulatory system
Identifier: 27.3
Parent bin: Multi-process regulation
Child terms with annotated genes: Multi-process regulation > SnRK1-kinase regulatory system > SnRK1 protein kinase complex (8); Multi-process regulation > SnRK1-kinase regulatory system > SnRK1-activating protein kinase (GRIK) (1); Multi-process regulation > SnRK1-kinase regulatory system > SnRK1-interacting factor (FLZ) (2)
